Protein biosynthesis > translation initiation > mRNA loading > eIF4F mRNA unwinding complex > component eIF4E
Oryza brachyantha, MapMan bin assignment (PLAZA 5.0)

Identifier: 17.4.2.3.1
Parent bin: Protein biosynthesis > translation initiation > mRNA loading > eIF4F mRNA unwinding complex

Genes assigned to this bin (1):
- LOC107303964 (eukaryotic translation initiation factor 4E-1)
